Organism: Brassica rapa
Source: MapMan bin assignment (PLAZA 5.0)

Genes assigned to this bin (8):
BraA07t31014Z, BraA06t24632Z, BraA06t26550Z, BraA08t34944Z, BraA10t43069Z, BraA09t41336Z, BraA02t06475Z, BraA01t02388Z

MapMan bin: Chromatin organisation > nucleosome remodeling > ISWI chromatin remodeling complexes > ISWI-CDD complex > component DDR
Identifier: 12.4.2.4.1
Parent bin: Chromatin organisation > nucleosome remodeling > ISWI chromatin remodeling complexes > ISWI-CDD complex
